A KEGG organism pathway
Organism: Brevibacterium koreense (Prokaryotes > Bacteria > Actinomycetota > Brevibacterium)
Genes are placed on KEGG's reference pathway by orthology. The organism may not use every step.

Reactions
- Phosphatidate => CDP-diacylglycerol. CTP + Phosphatidate <=> Diphosphate + CDP-diacylglycerol (R01799, EC 2.7.7.41). Catalysed by phosphatidate cytidylyltransferase: AAFP32_10730.
- sn-Glycero-3-phosphocholine => sn-Glycerol 3-phosphate + Choline. sn-Glycero-3-phosphocholine + H2O <=> Choline + sn-Glycerol 3-phosphate (R01030, EC 3.1.4.46). Catalysed by glycerophosphoryl diester phosphodiesterase: AAFP32_01505, AAFP32_04480, AAFP32_08255.
- sn-Glycerol 3-phosphate <=> Glycerone phosphate. sn-Glycerol 3-phosphate + NAD+ <=> Glycerone phosphate + NADH + H+ (R00842, EC 1.1.1.94). Catalysed by glycerol-3-phosphate dehydrogenase (NAD(P)+): AAFP32_10955.
- 1-Acyl-sn-glycerol 3-phosphate => Phosphatidate. Phosphatidate + CoA <=> 1-Acyl-sn-glycerol 3-phosphate + Acyl-CoA (R02241, EC 2.3.1.51). Catalysed by 1-acyl-sn-glycerol-3-phosphate acyltransferase: AAFP32_08135.
- sn-Glycerol 3-phosphate <=> Glycerone phosphate. sn-Glycerol 3-phosphate + NADP+ <=> Glycerone phosphate + NADPH + H+ (R00844, EC 1.1.1.94). Catalysed by glycerol-3-phosphate dehydrogenase (NAD(P)+): AAFP32_10955.
- sn-Glycerol 3-phosphate <=> Glycerone phosphate. sn-Glycerol 3-phosphate + FAD <=> Glycerone phosphate + FADH2 (R00848, EC 1.1.5.3). Catalysed by glycerol-3-phosphate dehydrogenase: AAFP32_04240.
- sn-Glycerol 3-phosphate => CDP-glycerol. CTP + sn-Glycerol 3-phosphate <=> Diphosphate + CDP-glycerol (R00856, EC 2.7.7.39). Catalysed by glycerol-3-phosphate cytidylyltransferase: tagD (AAFP32_12975).
- sn-Glycero-3-phosphoethanolamine => Ethanolamine + sn-Glycerol 3-phosphate. sn-Glycero-3-phosphoethanolamine + H2O <=> Ethanolamine + sn-Glycerol 3-phosphate (R01470, EC 3.1.4.46). Catalysed by glycerophosphoryl diester phosphodiesterase: AAFP32_01505, AAFP32_04480, AAFP32_08255.
- CDP-diacylglycerol => Phosphatidylglycerophosphate. CDP-diacylglycerol + sn-Glycerol 3-phosphate <=> CMP + Phosphatidylglycerophosphate (R01801, EC 2.7.8.5). Catalysed by CDP-diacylglycerol---glycerol-3-phosphate 3-phosphatidyltransferase: pgsA (AAFP32_10470).
- Phosphatidylglycerol => Cardiolipin. 2 Phosphatidylglycerol <=> Cardiolipin + Glycerol (R07390, EC 2.7.8.-). Catalysed by cardiolipin synthase A/B: cls (AAFP32_03900), AAFP32_05670, cls (AAFP32_15225).

Name of this pathway: Glycerophospholipid metabolism - Brevibacterium koreense
KEGG pathway bkr00564
Class: Metabolism > Lipid metabolism
